D-glycero-D-manno-heptose 7-phosphate biosynthesis in Allopseudospirillum japonicum

Class: Carbohydrate biosynthesis. Proteins placed by automatic annotation (unreviewed entries).

Sub-pathway: D-glycero-alpha-D-manno-heptose 7-phosphate and D-glycero-beta-D-manno-heptose 7-phosphate from sedoheptulose 7-phosphate
Step 1 of 1: D-sedoheptulose-7-phosphate isomerase (EC 5.3.1.28). Genes: gmhA (SAMN05421831_101331, A0A1H6QN29)
  2 D-sedoheptulose 7-phosphate = D-glycero-alpha-D-manno-heptose 7-phosphate + D-glycero-beta-D-manno-heptose 7-phosphate [RHEA:27489]
